A KEGG organism pathway
Organism: Flavobacterium commune (Prokaryotes > Bacteria > Bacteroidota > Flavobacterium)
Genes are placed on KEGG's reference pathway by orthology. The organism may not use every step.

## Reaction sequence 1 (genes listed for only part of it)
1. Acetyl-CoA <=> Acetoacetyl-CoA. 2 Acetyl-CoA <=> CoA + Acetoacetyl-CoA (R00238, EC 2.3.1.9). Catalysed by acetyl-CoA C-acetyltransferase: BIW12_15655.
2. Acetoacetyl-CoA + Acetyl-CoA => (S)-3-Hydroxy-3-methylglutaryl-CoA. (S)-3-Hydroxy-3-methylglutaryl-CoA + CoA <=> Acetyl-CoA + H2O + Acetoacetyl-CoA (R01978, EC 2.3.3.10). Catalysed by hydroxymethylglutaryl-CoA synthase: BIW12_07560.
3. (S)-3-Hydroxy-3-methylglutaryl-CoA => Acetoacetate + Acetyl-CoA. (S)-3-Hydroxy-3-methylglutaryl-CoA <=> Acetyl-CoA + Acetoacetate (R01360, EC 4.1.3.4). Catalysed by hydroxymethylglutaryl-CoA lyase: BIW12_04380.
4. Acetoacetate <=> (R)-3-Hydroxybutanoate. Reaction R01361. No gene is listed for this step.
5. From the product of step 3: Acetoacetate => Acetone. Reaction R01366. No gene is listed for this step.

## Further reactions
* Acetoacetate <=> Acetoacetyl-CoA. Succinyl-CoA + Acetoacetate <=> Succinate + Acetoacetyl-CoA (R00410, EC 2.8.3.5). Catalysed by 3-oxoacid CoA-transferase subunit A: BIW12_06685; 3-oxoacid CoA-transferase subunit B: BIW12_06695.
* Succinate <=> Fumarate. Quinone + Succinate <=> Hydroquinone + Fumarate (R02164, EC 1.3.5.1). Catalysed by succinate dehydrogenase flavoprotein subunit: sdhA (BIW12_07570); succinate dehydrogenase iron-sulfur subunit: BIW12_07575; succinate dehydrogenase cytochrome b subunit: BIW12_07565.
* Pyruvate => (S)-2-Acetolactate. (S)-2-Acetolactate + CO2 <=> 2 Pyruvate (R00226, EC 2.2.1.6). Catalysed by acetolactate synthase I/II/III large subunit: BIW12_14340; acetolactate synthase I/III small subunit: BIW12_14345.
* Crotonoyl-CoA => Butanoyl-CoA. Butanoyl-CoA + NAD+ <=> Crotonoyl-CoA + NADH + H+ (R01171, EC 1.3.1.44). Catalysed by enoyl-[acyl-carrier protein] reductase / trans-2-enoyl-CoA reductase (NAD+): BIW12_15220.
* Crotonoyl-CoA <=> (S)-3-Hydroxybutanoyl-CoA. (S)-3-Hydroxybutanoyl-CoA <=> Crotonoyl-CoA + H2O (R03026, EC 4.2.1.150). Catalysed by short-chain-enoyl-CoA hydratase: BIW12_06840.
* (S)-3-Hydroxybutanoyl-CoA <=> Acetoacetyl-CoA. (S)-3-Hydroxybutanoyl-CoA + NAD+ <=> Acetoacetyl-CoA + NADH + H+ (R01975, EC 1.1.1.35). Catalysed by 3-hydroxyacyl-CoA dehydrogenase: BIW12_01350.
* (S)-3-Hydroxybutanoyl-CoA <=> Acetoacetyl-CoA. (S)-3-Hydroxybutanoyl-CoA + NADP+ <=> Acetoacetyl-CoA + NADPH + H+ (R01976, EC 1.1.1.157). Catalysed by 3-hydroxybutyryl-CoA dehydrogenase: BIW12_13980.

The pathway described above: Butanoate metabolism - Flavobacterium commune
KEGG pathway fcm00650
Class: Metabolism > Carbohydrate metabolism
